A KEGG organism pathway
Organism: Tumebacillus algifaecis (Prokaryotes > Bacteria > Bacilli > Tumebacillus)
The steps and any description are KEGG's general ones. This genome's genes are matched to them by orthology.

## Reaction sequence 1
1) D-Fructose 6-phosphate <=> D-Mannose 6-phosphate. D-Mannose 6-phosphate <=> D-Fructose 6-phosphate (R00772, EC 5.3.1.8). Catalysed by glucose/mannose-6-phosphate isomerase: CIG75_16050.
2) D-Mannose 6-phosphate <=> D-Mannose 1-phosphate (R01818, EC 5.4.2.8). Catalysed by mannose-1-phosphate guanylyltransferase / phosphomannomutase: CIG75_05720.
3) D-Mannose 1-phosphate => GDP-mannose. GTP + D-Mannose 1-phosphate <=> Diphosphate + GDP-mannose (R00885, EC 2.7.7.13). Catalysed by mannose-1-phosphate guanylyltransferase: CIG75_07980; mannose-1-phosphate guanylyltransferase / phosphomannomutase: CIG75_05720.

## Further reactions
  D-Fructose => D-Fructose 6-phosphate. ATP + D-Fructose <=> ADP + D-Fructose 6-phosphate (R00760, EC 2.7.1.4). Catalysed by fructokinase: CIG75_17730.
  D-Fructose 6-phosphate => D-Fructose 1,6-bisphosphate. ATP + D-Fructose 6-phosphate <=> ADP + D-Fructose 1,6-bisphosphate (R00756, EC 2.7.1.11). Catalysed by 6-phosphofructokinase 1: pfkA (CIG75_05555).
  D-Fructose 1,6-bisphosphate => D-Fructose 6-phosphate. D-Fructose 1,6-bisphosphate + H2O <=> D-Fructose 6-phosphate + Orthophosphate (R00762, EC 3.1.3.11). Catalysed by fructose-1,6-bisphosphatase II: glpX (CIG75_01765).
  D-Fructose 1,6-bisphosphate <=> D-Glyceraldehyde 3-phosphate. D-Fructose 1,6-bisphosphate <=> Glycerone phosphate + D-Glyceraldehyde 3-phosphate (R01068, EC 4.1.2.13). Catalysed by fructose-bisphosphate aldolase, class II: fba (CIG75_01735).
  D-Glyceraldehyde 3-phosphate <=> Glycerone phosphate (R01015, EC 5.3.1.1). Catalysed by triosephosphate isomerase (TIM): CIG75_17070.
  D-Fructose 1-phosphate <=> Glycerone phosphate + D-Glyceraldehyde (R02568, EC 4.1.2.13). Catalysed by fructose-bisphosphate aldolase, class II: fba.
  D-Allose 6-phosphate <=> D-Allulose 6-phosphate (R09030, EC 5.3.1.6). Catalysed by ribose 5-phosphate isomerase B: rpiB (CIG75_01875).

Name of this pathway: Fructose and mannose metabolism - Tumebacillus algifaecis
KEGG pathway tab00051
Class: Metabolism > Carbohydrate metabolism

## Modules complete in this genome
  GDP-Man biosynthesis, Fru-6P => GDP-Man (M01000)
